EMBL GEMs Leeia oryzae DSM 17879: Lysine metabolism
Organism: Leeia oryzae DSM 17879
17 reactions and 13 genes.
The model file names no subsystems; reactions are grouped by the subsystem or pathway that their identifiers have in BiGG, VMH, KEGG or MetaCyc, so a group may be only a fragment of its pathway.

1. Lysine oxygenase, EC 1.13.12.2
   L-Lysine + O2 => CO2 + H+ + H2O + 5-Aminopentanamide  (cytosol)

2. APENTAMAH, EC 3.5.1.30
   H2O + 5-Aminopentanamide => 5-Aminopentanoate + Ammonia  (cytosol)
   Genes: WP_018152409.1

3. 5-aminopentanoate:2-oxoglutarate aminotransferase, EC 2.6.1.48
   2-Oxoglutarate + 5-Aminopentanoate <=> L-Glutamate + 5-Oxopentanoate  (cytosol)
   Genes: WP_018151315.1

4. 2 aminoadipate transaminase, EC 2.6.1.39
   L-Glutamate + 2 Oxoadipate <=> 2-Oxoglutarate + L 2 Aminoadipate  (cytosol)

5. D Lysine2 oxoglutarate aminotransferase
   2-Oxoglutarate + D-Lysine <=> D-Glutamate + 6-Amino-2-oxohexanoate  (cytosol)
   Genes: WP_018152064.1

6. PPD2CSPp spontaneous cyclization reaction
   6-Amino-2-oxohexanoate <=> H2O + Delta1-Piperideine-2-carboxylate  (cytosol)

7. L PipecolateNADP 2 oxidoreductase, EC 1.5.1.21
   H+ + NADPH + Delta1-Piperideine-2-carboxylate => NADP+ + L-Pipecolate  (cytosol)
   Genes: WP_018150816.1

8. L Pipecolateoxygen 1 6 oxidoreductase, EC 1.5.3.7
   O2 + L-Pipecolate => H+ + Hydrogen peroxide + 2,3,4,5-Tetrahydropyridine-2-carboxylate  (cytosol)
   Genes: WP_018150527.1

9. AAPSAS, EC 1.2.1.31, 1.4.1.18
   H+ + H2O + 2,3,4,5-Tetrahydropyridine-2-carboxylate <=> L 2 Aminoadipate 6 semialdehyde  (cytosol)

10. L-aminoadipate-semialdehyde dehydrogenase (NADH), EC 1.2.1.31
   H2O + NAD+ + L 2 Aminoadipate 6 semialdehyde => 2 H+ + NADH + L 2 Aminoadipate  (cytosol)
   Genes: WP_018150524.1

11. D Lysinepyruvate aminotransferase
   Pyruvate + D-Lysine <=> D-Alanine + 6-Amino-2-oxohexanoate  (cytosol)
   Genes: WP_018152064.1

12. Glutarate-semialdehyde:NAD+ oxidoreductase, EC 1.2.1.20
   H2O + NAD+ + 5-Oxopentanoate => 2 H+ + NADH + Glutarate  (cytosol)
   Genes: WP_018150436.1 or WP_018151990.1 or WP_026182395.1

13. Glutaryl-CoA synthetase, EC 6.2.1.6
   ATP + CoA + Glutarate => ADP + Phosphate + Glutaryl-CoA  (cytosol)
   Genes: WP_018150277.1

14. Glutaryl-CoA dehydrogenase (citosol), EC 1.3.99.7
   FAD + H+ + Glutaryl-CoA => Crotonoyl-CoA + CO2 + FADH2  (cytosol)
   Genes: WP_018150892.1

15. Lysine racemase, EC 5.1.1.9
   L-Lysine <=> D-Lysine  (cytosol)

16. 2 Oxoadipatelipoamde 2 oxidoreductase decarboxylating and acceptor succinylating, EC 1.2.4.2
   H+ + 2 Oxoadipate + Lipoamide => CO2 + S-Glutaryldihydrolipoamide  (cytosol)
   Genes: WP_018150274.1

17. Glutaryl CoAdihydrolipoamide S succinyltransferase, EC 2.3.1.61
   CoA + S-Glutaryldihydrolipoamide => Dihydrolipoamide + Glutaryl-CoA  (cytosol)
   Genes: WP_026182349.1